Pathway: Chloroalkane and chloroalkene degradation - Zymomonas mobilis subsp. mobilis CP4 = NRRL B-14023
KEGG pathway zmc00625
Organism: Zymomonas mobilis subsp. mobilis CP4 = NRRL B-14023 (Prokaryotes > Bacteria > Alphaproteobacteria > Zymomonas)
Projected from a reference pathway through KEGG orthologs, so not all of it need apply to this organism.
Class: Metabolism > Xenobiotics biodegradation and metabolism

Reactions:
- trans-3-Chloro-2-propene-1-ol => trans-3-Chloroallyl aldehyde. trans-3-Chloro-2-propene-1-ol + NAD+ <=> trans-3-Chloroallyl aldehyde + NADH + H+ (R05233, EC 1.1.1.1). Catalysed by S-(hydroxymethyl)glutathione dehydrogenase / alcohol dehydrogenase: A265_01440; alcohol dehydrogenase, propanol-preferring: adhA (A265_00094); alcohol dehydrogenase: adhB (A265_01560).
- cis-3-Chloro-2-propene-1-ol => cis-3-Chloroallyl aldehyde. cis-3-Chloro-2-propene-1-ol + NAD+ <=> cis-3-Chloroallyl aldehyde + NADH + H+ (R05234, EC 1.1.1.1). Catalysed by S-(hydroxymethyl)glutathione dehydrogenase / alcohol dehydrogenase: A265_01440; alcohol dehydrogenase, propanol-preferring: adhA; alcohol dehydrogenase: adhB.
- Acetylene => Ethylene. Acetylene + Reduced ferredoxin + 2 H+ + ATP + H2O <=> Ethylene + Oxidized ferredoxin + ADP + Orthophosphate (R05496, EC 1.18.6.1). Catalysed by nitrogenase molybdenum-iron protein alpha chain: nifE (A265_01354); nitrogenase iron protein NifH: nifH (A265_01355); nitrogenase molybdenum-iron protein beta chain: A265_01353.
